Phosphatidylinositol signaling pathway in Bos grunniens

Class: Signal transduction. Proteins placed by automatic annotation (unreviewed entries).

Member. Genes: INPP4B (A0A8B9Y8H1)
  1D-myo-inositol 3,4-bisphosphate + H2O = 1D-myo-inositol 3-phosphate + phosphate [RHEA:43388]
Member. Genes: INPP4A (A0A8B9YVG9)
  1D-myo-inositol 3,4-bisphosphate + H2O = 1D-myo-inositol 3-phosphate + phosphate [RHEA:43388]
  1D-myo-inositol 1,3,4-trisphosphate + H2O = 1D-myo-inositol 1,3-bisphosphate + phosphate [RHEA:43392]
Member. Genes: INPP4A (A0A8C0AMI5)
  1D-myo-inositol 1,3,4-trisphosphate + H2O = 1D-myo-inositol 1,3-bisphosphate + phosphate [RHEA:43392]
  1D-myo-inositol 3,4-bisphosphate + H2O = 1D-myo-inositol 3-phosphate + phosphate [RHEA:43388]
